XMP biosynthesis via de novo pathway in Sphingobacterium puteale

Class: Purine metabolism. Proteins placed by automatic annotation (unreviewed entries).

Sub-pathway: XMP from IMP
Step 1 of 1: IMP dehydrogenase (EC 1.1.1.205). Genes: guaB (D7322_22405, A0A420VSM7)
  IMP + NAD(+) + H2O = XMP + NADH + H(+) [RHEA:11708]
